Organism: Zea mays
Source: MapMan bin assignment (MapMan store resource 537)

Component RRP40 (2):
LOC100282437 LOC103651400

Component RRP41 (1):
- LOC100192964 (uncharacterized LOC100192964)

Component RRP42 (2):
- LOC100856959 (exosome complex exonuclease RRP42)
- LOC103626486 (exosome complex component RRP42-like)

Component RRP43 (2):
LOC100282327 LOC100193137

Component RRP45 (6):
Zm00001d033842 LOC103638336 Zm00001d036997 LOC100384304 Zm00001d002336 Zm00001d042612

Component RRP46 (1):
LOC100280057

Component RRP4 (1):
- LOC100216860 (uncharacterized LOC100216860)

Component CSL4 (1):
LOC100281965

Component MTR3/RRP41L (1):
LOC100382718

MapMan bin: RNA processing > RNA homeostasis > Exosome complex > EXO9 core complex
Identifier: 16.4.2.1
Parent bin: RNA processing > RNA homeostasis > Exosome complex
Child terms with annotated genes: RNA processing > RNA homeostasis > Exosome complex > EXO9 core complex > component RRP40 (2); RNA processing > RNA homeostasis > Exosome complex > EXO9 core complex > component RRP41 (1); RNA processing > RNA homeostasis > Exosome complex > EXO9 core complex > component RRP42 (2); RNA processing > RNA homeostasis > Exosome complex > EXO9 core complex > component RRP43 (2); RNA processing > RNA homeostasis > Exosome complex > EXO9 core complex > component RRP45 (6); RNA processing > RNA homeostasis > Exosome complex > EXO9 core complex > component RRP46 (1); RNA processing > RNA homeostasis > Exosome complex > EXO9 core complex > component RRP4 (1); RNA processing > RNA homeostasis > Exosome complex > EXO9 core complex > component CSL4 (1); RNA processing > RNA homeostasis > Exosome complex > EXO9 core complex > component MTR3/RRP41L (1)
